Pathway: Circadian entrainment - Arvicola amphibius (Eurasian water vole)
KEGG pathway aamp04713
Organism: Arvicola amphibius (Eurasian water vole) (Eukaryotes > Animals > Mammals > Rodents)
Genes are placed on KEGG's reference pathway by orthology. The organism may not use every step.
Class: Organismal Systems > Environmental adaptation

Circadian entrainment is a fundamental property by which the period of the internal biological clock is entrained by recurring exogenous signals, such that the organism's endocrine and behavioral rhythms are synchronized to environmental cues. In mammals, a master clock is located in the suprachiasmatic nuclei (SCN) of the hypothalamus and may synchronize circadian oscillators in peripheral tissues. Light signal is the dominant synchronizer for master SCN clock. Downstream from the retina, glutamate and PACAP are released and trigger the activation of signal transduction cascades, including CamKII and nNOS activity, cAMP- and cGMP-dependent protein kinases, and mitogen-activated protein kinase (MAPK). Of non-photic entrainment, important phase shifting capabilities have been found for melatonin, which inhibits light-induced phase shifts through inhibition of adenylate cyclase (AC). Multiple entrainment pathways converge into CREB regulation. In turn, phosphorylated CREB activates clock gene expression.

Interactions and regulation (reference wiring, genes placed by orthology)
* Itpr1/Itpr3 is linked to Nos1 and Calm2 group (Calm2, Calml4, Calml3, Calm1, Calm3, 119809106 [CALM], 119815477 [CALM], 119817552 [CALM]) via Calcium cation.
* Calm2 group activates Camk2g group (Camk2g, Camk2d, Camk2b, Camk2a).
* Camk2g group activates Nos1 by phosphorylation.
* Camk2g group indirectly activates Mapk3/Mapk1.
* Nos1 is linked to Mapk3/Mapk1 and Rasd1 via Nitric oxide.
* Nos1 binds 119827302 [NOS1AP].
* 119827302 [NOS1AP] binds Rasd1.
* Rasd1 activates Gnai3 group (Gnai3, Gnai1, Gnai2, Gnao1, Gnb1, Gnb2, Gnb3, Gnb4, Gnb5, Gng2, Gng3, Gng4, Gng5, Gng7, Gng8, Gng10, Gng11, Gng14, Gng12, Gng13, Gngt1, Gngt2, 119804038 [GNAI], 119811057 [GNG5], 119816264 [GNG5], 119827664 [GNG5], 119826883 [GNG11]).
* Gnai3 group indirectly activates Mapk3/Mapk1.
* Mapk3/Mapk1 activates Rps6ka5 by phosphorylation.
* Rps6ka5 activates Creb1 by phosphorylation.
* Creb1 induces expression of Per1/Per2/Per3 and Fos.
* Ryr1/Ryr2/Ryr3 is linked to Nos1 and Calm2 group via Calcium cation.
* L-Glutamate is linked to Gria1 group (Gria1, Gria2, Gria3, Gria4) and Grin1 group (Grin1, Grin2a, Grin2b, Grin2c, Grin2d) (relation type not given).
* Grin1 group is linked to Nos1 and Calm2 group via Calcium cation.
* Grin1 group indirectly activates Cacna1g/Cacna1h/Cacna1i.
* Cacna1g/Cacna1h/Cacna1i is linked to Nos1 and Calm2 group via Calcium cation.
* Gria1 group indirectly activates Grin1 group.
* Grin1 group indirectly activates Cacna1c/Cacna1d.
* Cacna1c/Cacna1d is linked to Calm2 group and Nos1 via Calcium cation.
* Nos1 is linked to Gucy1a2 group (Gucy1a2, Gucy1a1, Gucy1b1, 119799813 [GUCY1B]) via Nitric oxide.
* Gucy1a2 group is linked to Prkg1/Prkg2 via 3',5'-Cyclic GMP.
* Prkg1/Prkg2 indirectly activates Creb1.
* Adcyap1 activates Adcyap1r1.
* Adcyap1r1 activates Gnas group (Gnas, Gnb1, Gnb2, Gnb3, Gnb4, Gnb5, Gng2, Gng3, Gng4, Gng5, Gng7, Gng8, Gng10, Gng11, Gng14, Gng12, Gng13, Gngt1, Gngt2, 119814944 [GNAS], 119811057 [GNG5], 119816264 [GNG5], 119827664 [GNG5], 119826883 [GNG11]).
* Gnas group activates Adcy1 group (Adcy1, Adcy2, Adcy3, Adcy4, Adcy5, Adcy6, Adcy7, Adcy8, Adcy9, Adcy10).
* Adcy1 group is linked to Prkacb/Prkaca via 3',5'-Cyclic AMP.
* Prkacb/Prkaca activates Creb1 by phosphorylation.
* Prkacb/Prkaca indirectly activates Rps6ka5.
* Adcyap1r1 activates Gnas/119814944 [GNAS].
* Gnas/119814944 [GNAS] activates Adcy1 group.
* Gnas/119814944 [GNAS] dissociates from Gnb1 group (Gnb1, Gnb2, Gnb3, Gnb4, Gnb5, Gng2, Gng3, Gng4, Gng5, Gng7, Gng8, Gng10, Gng11, Gng14, Gng12, Gng13, Gngt1, Gngt2, 119811057 [GNG5], 119816264 [GNG5], 119827664 [GNG5], 119826883 [GNG11]).
* Gnb1 group indirectly activates Mapk3/Mapk1.
* Rasd1 indirectly inhibits Gnb1 group and Prkacb/Prkaca.
* Melatonin is linked to Mtnr1b and Mtnr1a (relation type not given).
* Mtnr1b activates Gnai1 group (Gnai3, Gnai1, Gnai2, Gnb1, Gnb2, Gnb3, Gnb4, Gnb5, Gng2, Gng3, Gng4, Gng5, Gng7, Gng8, Gng10, Gng11, Gng14, Gng12, Gng13, Gngt1, Gngt2, 119804038 [GNAI], 119811057 [GNG5], 119816264 [GNG5], 119827664 [GNG5], 119826883 [GNG11]) and Gnb2 group (Gnb1, Gnb2, Gnb3, Gnb4, Gnb5, Gng2, Gng3, Gng4, Gng5, Gng7, Gng8, Gng10, Gng11, Gng14, Gng12, Gng13, Gngt1, Gngt2, 119812597 [GNAQ], 119811057 [GNG5], 119816264 [GNG5], 119827664 [GNG5], 119826883 [GNG11]).
* Gnai1 group inhibits Adcy1 group.
* Gnb2 group activates Plcb2 group (Plcb2, Plcb1, Plcb4, Plcb3).
* Plcb2 group is linked to Prkca/Prkcb/Prkcg via Diacylglycerol.
* Mtnr1a activates Gnai1 group.
* Gnai1 group activates Kcnj3 group (Kcnj3, Kcnj6, Kcnj9, Kcnj5).

Genes
* Calm2 (119808332): calmodulin-2 [K02183]
* Calml4 (119808754): calmodulin-like protein 4 [K02183]
* 119809106: calmodulin-1 [K02183]
* 119815477: calmodulin-1 [K02183]
* Calml3 (119817551): calmodulin-like protein 3 [K02183]
* 119817552: calmodulin-4-like [K02183]
* Calm1 (119818370): calmodulin-1 [K02183]
* Calm3 (119821021): calmodulin-3 [K02183]
* Per2 (119820492): period circadian protein homolog 2 isoform X1 [K02633]
* Prkca (119812144): protein kinase C alpha type [K02677; EC 2.7.11.13]
* Mtnr1a (119813720): melatonin receptor type 1A [K04285]
* Mtnr1b (119809269): melatonin receptor type 1B [K04286]
* Prkacb (119800975): LOW QUALITY PROTEIN: cAMP-dependent protein kinase catalytic subunit beta [K04345; EC 2.7.11.11]
* Prkaca (119802004): cAMP-dependent protein kinase catalytic subunit alpha [K04345; EC 2.7.11.11]
* Gng14 (119801689): LOW QUALITY PROTEIN: putative guanine nucleotide-binding protein G(I)/G(S)/G(O) subunit gamma-14 [K04347]
* Gng12 (119807698): guanine nucleotide-binding protein G(I)/G(S)/G(O) subunit gamma-12 [K04347]
* Mapk3 (119813356): mitogen-activated protein kinase 3 [K04371; EC 2.7.11.24]
* Mapk1 (119824680): mitogen-activated protein kinase 1 [K04371; EC 2.7.11.24]
* Fos (119819161): proto-oncogene c-Fos [K04379]
* Rps6ka5 (119819333): ribosomal protein S6 kinase alpha-5 isoform X1 [K04445; EC 2.7.11.1]
* Camk2g (119800462): calcium/calmodulin-dependent protein kinase type II subunit gamma isoform X1 [K04515; EC 2.7.11.17]
* Camk2d (119800784): calcium/calmodulin-dependent protein kinase type II subunit delta isoform X1 [K04515; EC 2.7.11.17]
* Camk2b (119808786): calcium/calmodulin-dependent protein kinase type II subunit beta isoform X1 [K04515; EC 2.7.11.17]
* Camk2a (119814221): calcium/calmodulin-dependent protein kinase type II subunit alpha isoform X1 [K04515; EC 2.7.11.17]
* Gnao1 (119802270): guanine nucleotide-binding protein G(o) subunit alpha isoform X1 [K04534]
* Gnb1 (119816464): guanine nucleotide-binding protein G(I)/G(S)/G(T) subunit beta-1 [K04536]
* Gnb2 (119824505): guanine nucleotide-binding protein G(I)/G(S)/G(T) subunit beta-2 [K04537]
* Gnb4 (119826318): guanine nucleotide-binding protein subunit beta-4 isoform X1 [K04538]
* Gnb5 (119809908): guanine nucleotide-binding protein subunit beta-5 [K04539]
* Gng3 (119802568): LOW QUALITY PROTEIN: guanine nucleotide-binding protein G(I)/G(S)/G(O) subunit gamma-3 [K04540]
* Gng4 (119817037): guanine nucleotide-binding protein G(I)/G(S)/G(O) subunit gamma-4 [K04541]
* Gng5 (119800840): guanine nucleotide-binding protein G(I)/G(S)/G(O) subunit gamma-5 [K04542]
* 119811057: guanine nucleotide-binding protein G(I)/G(S)/G(O) subunit gamma-5-like [K04542]
* 119816264: guanine nucleotide-binding protein G(I)/G(S)/G(O) subunit gamma-5-like [K04542]
* 119827664: guanine nucleotide-binding protein G(I)/G(S)/G(O) subunit gamma-5-like [K04542]
* Gng7 (119819148): guanine nucleotide-binding protein G(I)/G(S)/G(O) subunit gamma-7 [K04543]
* Gng8 (119821677): guanine nucleotide-binding protein G(I)/G(S)/G(O) subunit gamma-8 [K04544]
* Gng10 (119825980): guanine nucleotide-binding protein G(I)/G(S)/G(O) subunit gamma-10 [K04545]
* Gng11 (119807595): guanine nucleotide-binding protein G(I)/G(S)/G(O) subunit gamma-11 [K04546]
* 119826883: guanine nucleotide-binding protein G(I)/G(S)/G(O) subunit gamma-11-like [K04546]
* Gng13 (119812877): guanine nucleotide-binding protein G(I)/G(S)/G(O) subunit gamma-13 [K04547]
* Gngt1 (119808263): guanine nucleotide-binding protein G(T) subunit gamma-T1 [K04548]
* Gngt2 (119812508): guanine nucleotide-binding protein G(I)/G(S)/G(O) subunit gamma-T2 [K04549]
* Adcyap1r1 (119806872): pituitary adenylate cyclase-activating polypeptide type I receptor [K04587]
* Gnai3 (119800621): guanine nucleotide-binding protein G(i) subunit alpha-3 [K04630]
* Gnai1 (119803872): guanine nucleotide-binding protein G(i) subunit alpha-1 isoform X1 [K04630]
* 119804038: guanine nucleotide-binding protein G(i) subunit alpha-2-like [K04630]
* Gnai2 (119809628): guanine nucleotide-binding protein G(i) subunit alpha-2 [K04630]
* Gnas (119814107): guanine nucleotide-binding protein G(s) subunit alpha isoforms XLas isoform X1 [K04632]
* 119814944: guanine nucleotide-binding protein G(s) subunit alpha [K04632]
* 119812597: guanine nucleotide-binding protein G(q) subunit alpha [K04634]
* Cacna1c (119806908): voltage-dependent L-type calcium channel subunit alpha-1C isoform X1 [K04850]
* Cacna1d (119828004): voltage-dependent L-type calcium channel subunit alpha-1D isoform X1 [K04851]
* Cacna1g (119811216): voltage-dependent T-type calcium channel subunit alpha-1G isoform X1 [K04854]
* Cacna1h (119811778): voltage-dependent T-type calcium channel subunit alpha-1H isoform X1 [K04855]
* Cacna1i (119822616): voltage-dependent T-type calcium channel subunit alpha-1I [K04856]
* Itpr1 (119806390): inositol 1,4,5-trisphosphate receptor type 1 isoform X1 [K04958]
* Itpr3 (119823109): inositol 1,4,5-trisphosphate receptor type 3 [K04960]
* Ryr1 (119820756): ryanodine receptor 1 isoform X1 [K04961]
* Ryr2 (119817089): ryanodine receptor 2 [K04962]
* Ryr3 (119815223): ryanodine receptor 3 [K04963]
* Kcnj3 (119819537): G protein-activated inward rectifier potassium channel 1 [K04997]
* Kcnj5 (119810187): G protein-activated inward rectifier potassium channel 4 isoform X1 [K04999]
* Kcnj6 (119825382): G protein-activated inward rectifier potassium channel 2 [K05000]
* Kcnj9 (119827914): G protein-activated inward rectifier potassium channel 3 [K05002]
* Gria1 (119811934): glutamate receptor 1 isoform X1 [K05197]
* Gria2 (119826282): glutamate receptor 2 isoform X1 [K05198]
* Gria3 (119804703): glutamate receptor 3 isoform X1 [K05199]
* Gria4 (119809558): LOW QUALITY PROTEIN: glutamate receptor 4 [K05200]
* Grin1 (119818834): glutamate receptor ionotropic, NMDA 1 isoform X1 [K05208]
* Grin2a (119812911): glutamate receptor ionotropic, NMDA 2A isoform X1 [K05209]
* Grin2b (119806515): glutamate receptor ionotropic, NMDA 2B [K05210]
* Grin2c (119812477): glutamate receptor ionotropic, NMDA 2C [K05211]
* Grin2d (119802465): glutamate receptor ionotropic, NMDA 2D [K05212]
* Adcyap1 (119804093): pituitary adenylate cyclase-activating polypeptide [K05262]
* Plcb2 (119814344): 1-phosphatidylinositol 4,5-bisphosphate phosphodiesterase beta-2 isoform X1 [K05858; EC 3.1.4.11]
* Plcb1 (119814366): 1-phosphatidylinositol 4,5-bisphosphate phosphodiesterase beta-1 isoform X1 [K05858; EC 3.1.4.11]
* Plcb4 (119814933): 1-phosphatidylinositol 4,5-bisphosphate phosphodiesterase beta-4 [K05858; EC 3.1.4.11]
* Plcb3 (119824882): 1-phosphatidylinositol 4,5-bisphosphate phosphodiesterase beta-3 [K05858; EC 3.1.4.11]
* Creb1 (119820446): cyclic AMP-responsive element-binding protein 1 isoform X1 [K05870]
* Prkg1 (119811553): cGMP-dependent protein kinase 1 isoform X1 [K07376; EC 2.7.11.12]
* Gnb3 (119806987): guanine nucleotide-binding protein G(I)/G(S)/G(T) subunit beta-3 isoform X1 [K07825]
* Gng2 (119800221): guanine nucleotide-binding protein G(I)/G(S)/G(O) subunit gamma-2 [K07826]
* Rasd1 (119812652): dexamethasone-induced Ras-related protein 1 [K07843]
* Adcy1 (119800365): adenylate cyclase type 1 [K08041; EC 4.6.1.1]
* Adcy2 (119809754): adenylate cyclase type 2 [K08042; EC 4.6.1.1]
* Adcy3 (119807554): adenylate cyclase type 3 isoform X1 [K08043; EC 4.6.1.1]
* Adcy4 (119800380): adenylate cyclase type 4 [K08044; EC 4.6.1.1]
* Adcy5 (119824190): adenylate cyclase type 5 [K08045; EC 4.6.1.1]
* Adcy6 (119822579): adenylate cyclase type 6 isoform X1 [K08046; EC 4.6.1.1]
* Adcy7 (119801694): adenylate cyclase type 7 isoform X1 [K08047; EC 4.6.1.1]
* Adcy8 (119823121): adenylate cyclase type 8 isoform X1 [K08048; EC 4.6.1.1]
* Adcy9 (119811771): adenylate cyclase type 9 isoform X1 [K08049; EC 4.6.1.1]
* Adcy10 (119827754): adenylate cyclase type 10 [K11265; EC 4.6.1.1]
* Gucy1a2 (119810266): guanylate cyclase soluble subunit alpha-2 [K12318; EC 4.6.1.2]
* Gucy1a1 (119826642): guanylate cyclase soluble subunit alpha-1 [K12318; EC 4.6.1.2]
* 119799813: guanylate cyclase soluble subunit beta-2-like [K12319; EC 4.6.1.2]
* Gucy1b1 (119826827): guanylate cyclase soluble subunit beta-1 [K12319; EC 4.6.1.2]
* Nos1 (119824418): LOW QUALITY PROTEIN: nitric oxide synthase, brain [K13240; EC 1.14.13.39]
* 119827302: carboxyl-terminal PDZ ligand of neuronal nitric oxide synthase protein [K16513]
* Prkg2 (119817224): cGMP-dependent protein kinase 2 isoform X1 [K19477; EC 2.7.11.12]
* Prkcb (119822917): protein kinase C beta type isoform X1 [K19662; EC 2.7.11.13]
* Prkcg (119820784): protein kinase C gamma type [K19663; EC 2.7.11.13]
* Per1 (119812164): period circadian protein 1 [K21944]
* Per3 (119817002): period circadian protein 3 [K21945]
